# Cell division > plastid division > spatial regulation

Organism: Oryza sativa Japonica Group
Source: MapMan bin assignment (MapMan store resource 541)

Cell division > plastid division > spatial regulation > assembly factor (MinD) (1):
LOC4339865

Cell division > plastid division > spatial regulation > MinD-interacting factor (MCD1) (1):
- LOC4336786 (protein MULTIPLE CHLOROPLAST DIVISION SITE 1)

Cell division > plastid division > spatial regulation > assembly factor (MinE) (1):
- LOC4352263 (cell division topological specificity factor homolog, chloroplastic)

Cell division > plastid division > spatial regulation > assembly factor (ARC3) (1):
LOC4347814

Cell division > plastid division > spatial regulation > assembly regulator (PARC6) (1):
LOC9270881

Identifier: 13.5.2
Parent bin: Cell division > plastid division
Child terms with annotated genes: Cell division > plastid division > spatial regulation > assembly factor (MinD) (1); Cell division > plastid division > spatial regulation > MinD-interacting factor (MCD1) (1); Cell division > plastid division > spatial regulation > assembly factor (MinE) (1); Cell division > plastid division > spatial regulation > assembly factor (ARC3) (1); Cell division > plastid division > spatial regulation > assembly regulator (PARC6) (1)
